Phenylalanine metabolism in Gordonia sp. KTR9
Subsystem of Path2Models BMID000000142228, a genome-scale metabolic model of Gordonia sp. KTR9. It holds 17 reactions and 37 genes.
The model assigns no subsystems; reactions are grouped by the KEGG pathway of their KEGG reaction, so a group may be only a fragment of its pathway. Arrows are two-way because the pipeline did not curate directions.

1. L-Phenylalanine:2-oxoglutarate aminotransferase (MNXR32168_i), EC 2.6.1.1, 2.6.1.24, 2.6.1.42, 2.6.1.5, 2.6.1.57, 2.6.1.58, 2.6.1.60, 2.6.1.7, 2.6.1.9
   2-oxoglutarate + L-phenylalanine <-> keto-phenylpyruvate + L-glutamate  (intracellular)
   Genes: KTR9_0291 or KTR9_2312 or KTR9_2954 or KTR9_3084
   KEGG R00694

2. Phenylpyruvate:oxygen oxidoreductase (hydroxylating,decarboxylating) (MNXR4405_i), EC 1.13.11.27
   CO(2) + (2-hydroxyphenyl)acetate <-> keto-phenylpyruvate + dioxygen  (intracellular)
   Genes: KTR9_3200
   KEGG R01372

3. trans-cinnamate,NADH:oxygen oxidoreductase (2,3-hydroxylating) (MNXR1169_i), EC 1.14.12.19
   H(+) + NADH(2-) + dioxygen + (2E)-3-phenylprop-2-enoate <-> (2E)-3-(cis-5,6-dihydroxycyclohexa-1,3-dien-1-yl)prop-2-enoate + NAD(+)  (intracellular)
   Genes: KTR9_1262 or KTR9_1265
   KEGG R06783

4. Phenylethylalcohol:NAD+ oxidoreductase (MNXR15084_i), EC 1.1.1.1, 1.1.1.90
   H(+) + NADH(2-) + phenylacetaldehyde <-> 2-phenylethanol + NAD(+)  (intracellular)
   Genes: KTR9_0719 or KTR9_2809
   KEGG R02611

5. 3-phenylpropanoate,NADH:oxygen oxidoreductase (2,3-hydroxylating) (MNXR4410_i), EC 1.14.12.19
   H(+) + NADH(2-) + 3-phenylpropionate + dioxygen <-> 3-(cis-5,6-dihydroxycyclohexa-1,3-dienyl)propanoate + NAD(+)  (intracellular)
   Genes: KTR9_1262 or KTR9_1265
   KEGG R06782

6. (S)-3-hydroxyacyl-CoA:NAD+ oxidoreductase (MNXR60328_i), EC 1.1.1.157, 1.1.1.35
   H(+) + NADH(2-) + 3-oxoadipyl-CoA(5-) <-> 3-hydroxyadipyl-CoA + NAD(+)  (intracellular)
   Genes: KTR9_0649 or KTR9_0783 or KTR9_4001 or KTR9_4411
   KEGG R06941

7. (3S)-3-hydroxyacyl-CoA hydro-lyase (MNXR60329_i), EC 4.2.1.17
   H2O + 2,3-didehydroadipoyl-CoA <-> 3-hydroxyadipyl-CoA  (intracellular)
   Genes: KTR9_0175 or KTR9_0809 or KTR9_0830 or KTR9_1186 or KTR9_1444 or KTR9_1448 or KTR9_2355 or KTR9_2617 or KTR9_2789 or KTR9_3312 or KTR9_3893 or KTR9_3913 or KTR9_4097 or KTR9_4098 or KTR9_4352 or KTR9_4411
   KEGG R06942

8. acetaldehyde:NAD+ oxidoreductase (CoA-acetylating) (MNXR353_i), EC 1.2.1.10
   H(+) + NADH(2-) + acetyl-CoA(4-) <-> CoA + acetaldehyde + NAD(+)  (intracellular)
   Genes: KTR9_0811
   KEGG R00228

9. 4-hydroxy-2-oxopentanoate pyruvate-lyase (acetaldehyde-forming) (MNXR2997_i), EC 4.1.3.39
   pyruvate + acetaldehyde <-> 4-hydroxy-2-oxopentanoate  (intracellular)
   Genes: KTR9_0812
   KEGG R00750

10. L-phenylalanine:NAD+ oxidoreductase (deaminating) (MNXR7121_i), EC 1.4.1.20, 1.4.1.9
   H2O + NAD(+) + L-phenylalanine <-> H(+) + NADH(2-) + NH4(+) + keto-phenylpyruvate  (intracellular)
   Genes: KTR9_0291 or KTR9_2312 or KTR9_2954 or KTR9_3084
   KEGG R00688

11. 2-phenylacetamide amidohydrolase (MNXR706_i), EC 3.5.1.4
   H(+) + H2O + 2-phenylacetamide <-> H(+) + NH4(+) + phenylacetate  (intracellular)
   Genes: KTR9_0589
   KEGG R02540

12. L-Phenylalanine:oxygen oxidoreductase (deaminating) (MNXR10200_i), EC 1.4.3.2
   H2O + dioxygen + L-phenylalanine <-> NH4(+) + keto-phenylpyruvate + hydrogen peroxide  (intracellular)
   Genes: KTR9_0291 or KTR9_2312 or KTR9_2954 or KTR9_3084
   KEGG R00689

13. L-phenylalanine:pyruvate aminotransferase (MNXR8072_i), EC 2.6.1.58
   pyruvate + L-phenylalanine <-> keto-phenylpyruvate + L-alanine zwitterion  (intracellular)
   Genes: KTR9_0291 or KTR9_2312 or KTR9_2954 or KTR9_3084
   KEGG R00692

14. L-Phenylalanine:oxygen 2-oxidoreductase (decarboxylating) (MNXR59176_i), EC 1.11.1.21, 1.11.1.7
   dioxygen + L-phenylalanine <-> CO(2) + 2-phenylacetamide  (intracellular)
   Genes: KTR9_2601 or KTR9_4051
   KEGG R00698

15. N-Benzoylglycine amidohydrolase (MNXR3787_i), EC 3.5.1.32
   benzoate + glycine <-> N-benzoylglycine + H2O  (intracellular)
   Genes: KTR9_4721
   KEGG R01424

16. 2-(1,2-epoxy-1,2-dihydrophenyl)acetyl-CoA isomerase (MNXR19039_i), EC 5.3.3.18
   oxepin-CoA <-> 2-(1,2-epoxy-1,2-dihydrophenyl)acetyl-CoA  (intracellular)
   Genes: KTR9_0554 or KTR9_0694 or KTR9_3241
   KEGG R09837

17. R09839 (MNXR61240_i)
   CoA + 3-oxo-5,6-dehydrosuberyl-CoA <-> acetyl-CoA(4-) + 2,3-didehydroadipoyl-CoA  (intracellular)
   Genes: KTR9_0554 or KTR9_0694 or KTR9_3241
   KEGG R09839

Genes: KTR9_0812, KTR9_3200, KTR9_0291, KTR9_2312, KTR9_2954, KTR9_3084, KTR9_0719, KTR9_2809, KTR9_0589, KTR9_1262, KTR9_1265, KTR9_4721, KTR9_2601, KTR9_4051, KTR9_0554, KTR9_0694, KTR9_3241, KTR9_0175, KTR9_0809, KTR9_0830, KTR9_1186, KTR9_1444, KTR9_1448, KTR9_2355, KTR9_2617, KTR9_2789, KTR9_3312, KTR9_3893, KTR9_3913, KTR9_4097, KTR9_4098, KTR9_4352, KTR9_4411, KTR9_0649, KTR9_0783, KTR9_4001, KTR9_0811